Zeatin biosynthesis in Xanthomonas albilineans (strain GPE PC73 / CFBP 7063)
Subsystem of Path2Models BMID000000140914, a genome-scale metabolic model of Xanthomonas albilineans (strain GPE PC73 / CFBP 7063). It holds 2 reactions and 2 genes.
The model assigns no subsystems; reactions are grouped by the KEGG pathway of their KEGG reaction, so a group may be only a fragment of its pathway. Arrows are two-way because the pipeline did not curate directions.

- Dimethylallyl diphosphate + polynucleotide ⇌ diphosphate(3-) + tRNA containing 6-isopentenyladenosine in the intracellular. delta2-isopentenyl-diphosphate:tRNA isopentenyltransferase (EC 2.5.1.75, 2.5.1.8), encoded by XALc_1166.
- Dimethylallyl diphosphate + AMP ⇌ diphosphate(3-) + N(6)-(dimethylallyl)adenosine 5'-phosphate(2-) in the intracellular. 2-Isopentenyl-diphosphate:AMP delta2-isopentenyltransferase (EC 2.5.1.27), encoded by MetaCyc_GJN1_2560_MONOMER.

Genes: XALc_1166, MetaCyc_GJN1_2560_MONOMER